Calvin cycle in Paracoccus salipaludis

Class: Carbohydrate biosynthesis. Proteins placed by automatic annotation (unreviewed entries).

Member: fructose-bisphosphate aldolase (EC 4.1.2.13). Genes: CK240_12500 (A0A2A2GI97)
  beta-D-fructose 1,6-bisphosphate = D-glyceraldehyde 3-phosphate + dihydroxyacetone phosphate [RHEA:14729]
